D-tagatose 6-phosphate degradation in Paenibacillus nuruki

Class: Carbohydrate metabolism. Proteins placed by automatic annotation (unreviewed entries).

Sub-pathway: D-glyceraldehyde 3-phosphate and glycerone phosphate from D-tagatose 6-phosphate
Step 1 of 2: tagatose-6-phosphate kinase (EC 2.7.1.144). Genes: lacC (PTI45_02361, A0A1E3L455), fruK (PTI45_01683, A0A1E3L5E8), pfkB (PTI45_01591, A0A1E3L802)
  D-tagatofuranose 6-phosphate + ATP = D-tagatofuranose 1,6-bisphosphate + ADP + H(+) [RHEA:12420]
